S-adenosylmethioninamine biosynthesis in Melampsora larici-populina 98AG31

Class: Amine and polyamine biosynthesis. Proteins placed by automatic annotation (unreviewed entries).

Sub-pathway: S-adenosylmethioninamine from S-adenosyl-L-methionine
Step 1 of 1: adenosylmethionine decarboxylase (EC 4.1.1.50). Genes: MELLADRAFT_46334 (F4R3L9)
  S-adenosyl-L-methionine + H(+) = S-adenosyl 3-(methylsulfanyl)propylamine + CO2 [RHEA:15981]
